Organism: Mus musculus (translated from human by orthology)

Regulation collected from pathway and interaction resources:
1. Foxp3 (Forkhead box protein P3) regulates transcription of [this gene product] [HTRIdb; PMID 20554955]
2. Sp1 induces transcription of [this gene product] [HTRI, HTRIdb, DoRothEA confidence D; PMID 19116449]
3. Sp3 (Transcription factor Sp3) induces transcription of [this gene product] [HTRI, HTRIdb, DoRothEA confidence D; PMID 19116449]

Target: Dlec1
Identifier: E9Q8C0